D-glycero-D-manno-heptose 7-phosphate biosynthesis in Pseudomonas silesiensis

Class: Carbohydrate biosynthesis. Proteins placed by automatic annotation (unreviewed entries).

Sub-pathway: D-glycero-alpha-D-manno-heptose 7-phosphate and D-glycero-beta-D-manno-heptose 7-phosphate from sedoheptulose 7-phosphate
Step 1 of 1: D-sedoheptulose-7-phosphate isomerase (EC 5.3.1.28). Genes: gmhA (PMA3_04070, A0A191YNR9)
  2 D-sedoheptulose 7-phosphate = D-glycero-alpha-D-manno-heptose 7-phosphate + D-glycero-beta-D-manno-heptose 7-phosphate [RHEA:27489]
